EMBL GEMs Tropicibacter multivorans CECT 7557: Threonine and Lysine Metabolism
Organism: Tropicibacter multivorans CECT 7557
12 reactions and 18 genes.
The model file names no subsystems; reactions are grouped by the subsystem or pathway that their identifiers have in BiGG, VMH, KEGG or MetaCyc, so a group may be only a fragment of its pathway.

reaction | equation | compartment | EC | gene rule | PMID
Aspartate kinase | L-Aspartate + ATP <-> 4-Phospho-L-aspartate + ADP | cytosol | 2.7.2.4 | WP_058289774.1 | -
Aspartate-semialdehyde dehydrogenase | L-Aspartate 4-semialdehyde + Nicotinamide adenine dinucleotide phosphate + Phosphate <-> 4-Phospho-L-aspartate + H+ + Nicotinamide adenine dinucleotide phosphate - reduced | cytosol | 1.2.1.11 | WP_058290698.1 | -
L-allo-threonine dehydrogenase | L-Allo-threonine + Nicotinamide adenine dinucleotide phosphate <-> L-2-Amino-3-oxobutanoate + H+ + Nicotinamide adenine dinucleotide phosphate - reduced | cytosol | 1.1.1.381 | WP_058288695.1 or WP_058291444.1 | -
Homoserine dehydrogenase (NADPH) | L-Homoserine + Nicotinamide adenine dinucleotide phosphate <-> L-Aspartate 4-semialdehyde + H+ + Nicotinamide adenine dinucleotide phosphate - reduced | cytosol | 1.1.1.3 | WP_058288450.1 | -
Dihydrodipicolinate synthase | L-Aspartate 4-semialdehyde + Pyruvate -> 2,3-Dihydrodipicolinate + H+ + 2 H2O | cytosol | - | WP_058289039.1 or WP_058289127.1 or WP_058289694.1 or WP_058290964.1 | -
Dihydrodipicolinate reductase (NADPH) | 2,3-Dihydrodipicolinate + H+ + Nicotinamide adenine dinucleotide phosphate - reduced -> Nicotinamide adenine dinucleotide phosphate + 2,3,4,5-Tetrahydrodipicolinate | cytosol | 1.3.1.26 | WP_058290328.1 | -
Tetrahydrodipicolinate succinylase | H2O + Succinyl-CoA + 2,3,4,5-Tetrahydrodipicolinate -> Coenzyme A + N-Succinyl-2-L-amino-6-oxoheptanedioate | cytosol | 2.3.1.117 | WP_058290616.1 or WP_058291116.1 | -
Succinyldiaminopimelate transaminase | 2-Oxoglutarate + N-Succinyl-LL-2,6-diaminoheptanedioate <-> L-Glutamate + N-Succinyl-2-L-amino-6-oxoheptanedioate | cytosol | 2.6.1.17 | WP_058289194.1 or WP_058290376.1 | -
Succinyl-diaminopimelate desuccinylase | H2O + N-Succinyl-LL-2,6-diaminoheptanedioate -> LL-2,6-Diaminoheptanedioate + Succinate | cytosol | 3.5.1.18 | WP_058290615.1 | -
Diaminopimelate epimerase | LL-2,6-Diaminoheptanedioate <-> Meso-2,6-Diaminoheptanedioate | cytosol | 5.1.1.7 | WP_058290413.1 | -
Diaminopimelate decarboxylase | Meso-2,6-Diaminoheptanedioate + H+ -> CO2 + L-Lysine | cytosol | 4.1.1.20 | WP_058288776.1 | -
Threonine synthase | H2O + O-Phospho-L-homoserine -> Phosphate + L-Threonine | cytosol | 4.2.3.1 | WP_058288553.1 | -

Genes: WP_058290698.1, WP_058289774.1, WP_058288695.1, WP_058291444.1, WP_058288776.1, WP_058290413.1, WP_058290328.1, WP_058289039.1, WP_058289127.1, WP_058289694.1, WP_058290964.1, WP_058288450.1, WP_058290615.1, WP_058289194.1, WP_058290376.1, WP_058290616.1, WP_058291116.1, WP_058288553.1